L-leucine biosynthesis in Micromonospora orduensis

Class: Amino-acid biosynthesis. Proteins placed by automatic annotation (unreviewed entries).

Sub-pathway: L-leucine from 3-methyl-2-oxobutanoate
Step 1 of 4: 2-isopropylmalate synthase (EC 2.3.3.13). Genes: leuA (FHG89_32265, A0A5C4QAP6)
  3-methyl-2-oxobutanoate + acetyl-CoA + H2O = (2S)-2-isopropylmalate + CoA + H(+) [RHEA:21524]
Step 2 of 4: 3-isopropylmalate dehydratase (EC 4.2.1.33). Genes: leuD (FHG89_18140, A0A5C4QP79), leuC (FHG89_18135, A0A5C4QQ82)
  (2R,3S)-3-isopropylmalate = (2S)-2-isopropylmalate [RHEA:32287]
Step 4 of 4: branched-chain-amino-acid transaminase (EC 2.6.1.42). Genes: FHG89_28485 (A0A5C4QIE2)
  L-leucine + 2-oxoglutarate = 4-methyl-2-oxopentanoate + L-glutamate [RHEA:18321]
  L-isoleucine + 2-oxoglutarate = (S)-3-methyl-2-oxopentanoate + L-glutamate [RHEA:24801]
  L-valine + 2-oxoglutarate = 3-methyl-2-oxobutanoate + L-glutamate [RHEA:24813]
Step 4 of 4: branched-chain-amino-acid transaminase (EC 2.6.1.42). Genes: FHG89_23085 (A0A5C4QHU8), FHG89_16195 (A0A5C4QQR1)
  L-leucine + 2-oxoglutarate = 4-methyl-2-oxopentanoate + L-glutamate [RHEA:18321]
  L-valine + 2-oxoglutarate = 3-methyl-2-oxobutanoate + L-glutamate [RHEA:24813]
  L-isoleucine + 2-oxoglutarate = (S)-3-methyl-2-oxopentanoate + L-glutamate [RHEA:24801]
